Fatty acid beta-oxidation in Eoetvoesiella caeni

Class: Lipid metabolism. Proteins placed by automatic annotation (unreviewed entries).

Member: long-chain-acyl-CoA dehydrogenase (EC 1.3.8.8); medium-chain acyl-CoA dehydrogenase (EC 1.3.8.7). Genes: DFR37_10658 (A0A366HA78)
  a long-chain 2,3-saturated fatty acyl-CoA + oxidized [electron-transfer flavoprotein] + H(+) = a long-chain (2E)-enoyl-CoA + reduced [electron-transfer flavoprotein] [RHEA:17721]
  a medium-chain 2,3-saturated fatty acyl-CoA + oxidized [electron-transfer flavoprotein] + H(+) = a medium-chain (2E)-enoyl-CoA + reduced [electron-transfer flavoprotein] [RHEA:14477]
Member: 3-hydroxyacyl-CoA dehydrogenase (EC 1.1.1.35). Genes: DFR37_102147 (A0A366HGN0)
  a (3S)-3-hydroxyacyl-CoA + NAD(+) = a 3-oxoacyl-CoA + NADH + H(+) [RHEA:22432]
